Multi-process regulation > ppGpp (hyperphosphorylated guanylate) signalling > bifunctional ppGpp synthetase and hydrolase (RSH)
Cenchrus purpureus, MapMan bin assignment (PLAZA 5.0)

Identifier: 27.13.2
Parent bin: Multi-process regulation > ppGpp (hyperphosphorylated guanylate) signalling

Genes assigned to this bin (7):
- GWHGAORA008002
- GWHGAORA001934
- GWHGAORA036595
- GWHGAORA064014
- GWHGAORA007990
- GWHGAORA049534
- GWHGAORA047761
